Organism: Salinispira pacifica. Proteins placed by automatic annotation (unreviewed entries).

Sub-pathway: pyridoxine 5'-phosphate from D-erythrose 4-phosphate
Step 3 of 5: phosphoserine transaminase (EC 2.6.1.52). Genes: serC (L21SP2_0228, V5WDI1)
  4-(phosphooxy)-L-threonine + 2-oxoglutarate = (R)-3-hydroxy-2-oxo-4-phosphooxybutanoate + L-glutamate [RHEA:16573]
  O-phospho-L-serine + 2-oxoglutarate = 3-phosphooxypyruvate + L-glutamate [RHEA:14329]

Pathway: pyridoxine 5'-phosphate biosynthesis (cofactor biosynthesis) in Salinispira pacifica.
